Organism: Malus domestica
Source: MapMan bin assignment (PLAZA 5.0)

Genes assigned to this bin (2):
- MD00G1177400
- MD13G1130400

MapMan bin: Protein homeostasis > ubiquitin-proteasome system > ubiquitin-fold protein deconjugation > ubiquitin deconjugation > OTU deubiquitinase activities > deubiquitinase (OTU1)
Identifier: 19.2.3.1.2.1
Parent bin: Protein homeostasis > ubiquitin-proteasome system > ubiquitin-fold protein deconjugation > ubiquitin deconjugation > OTU deubiquitinase activities
